One subsystem of Path2Models BMID000000141043, a genome-scale metabolic model of Pantoea vagans (strain C9-1): 31 reactions and 32 genes.
The model assigns no subsystems; reactions are grouped by the KEGG pathway of their KEGG reaction, so a group may be only a fragment of its pathway. Arrows are two-way because the pipeline did not curate directions.

reaction | equation | compartment | EC | gene rule | PMID
isocitrate hydro-lyase (cis-aconitate-forming) | H2O + cis-aconitate(3-) ⇌ isocitrate(3-) | intracellular | 4.2.1.3 | Pvag_0154 or Pvag_1492 | -
isocitrate glyoxylate-lyase (succinate-forming) | isocitrate(3-) ⇌ succinate(2-) + glyoxylate | intracellular | 4.1.3.1 | Pvag_3489 | -
acetyl-CoA:glyoxylate C-acetyltransferase (thioester-hydrolysing, carboxymethyl-forming) | H2O + acetyl-CoA(4-) + glyoxylate ⇌ H(+) + CoA + (S)-malate | intracellular | 2.3.3.9, 4.1.3.2 | Pvag_3488 | -
(S)-malate:NAD+ oxidoreductase | H(+) + NADH(2-) + oxaloacetate ⇌ NAD(+) + (S)-malate | intracellular | 1.1.1.299, 1.1.1.37, 1.1.1.38 | Pvag_2806 | -
D-Glycerate:NAD+ 2-oxidoreductase | H(+) + NADH(2-) + 3-hydroxypyruvate ⇌ D-glycerate + NAD(+) | intracellular | 1.1.1.26, 1.1.1.29, 1.1.1.79, 1.1.1.81 | Pvag_1013 or Pvag_1879 or Pvag_pPag30034 | -
ATP:(R)-glycerate 3-phosphotransferase | H(+) + 3-phospho-D-glycerate + ADP ⇌ D-glycerate + ATP | intracellular | 2.7.1.31 | Pvag_2464 | -
D-Glycerate:NADP+ 2-oxidoreductase | H(+) + 3-hydroxypyruvate + NADPH ⇌ D-glycerate + NADP(+) | intracellular | 1.1.1.79, 1.1.1.81, 1.1.1.92 | Pvag_1013 or Pvag_1879 or Pvag_pPag30034 | -
(R)-Glycerate:NAD+ oxidoreductase | H(+) + NADH(2-) + 2-hydroxy-3-oxopropanoate ⇌ D-glycerate + NAD(+) | intracellular | 1.1.1.-, 1.1.1.60 | Pvag_2465 | -
(R)-Glycerate:NADP+ oxidoreductase | H(+) + 2-hydroxy-3-oxopropanoate + NADPH ⇌ D-glycerate + NADP(+) | intracellular | 1.1.1.60 | Pvag_2465 | -
glycolate:NADP+ oxidoreductase | H(+) + NADPH + glyoxylate ⇌ glycolate + NADP(+) | intracellular | 1.1.1.26, 1.1.1.79 | Pvag_1013 or Pvag_1879 | -
glycolaldehyde:NAD+ oxidoreductase | H2O + glycolaldehyde + NAD(+) ⇌ 2 H(+) + NADH(2-) + glycolate | intracellular | 1.2.1.21 | Pvag_1404 | -
2-Phosphoglycolate phosphohydrolase | H2O + 2-phosphonatoglycolate(3-) ⇌ glycolate + phosphate | intracellular | 3.1.3.18 | Pvag_2933 | -
Glycolate:oxygen 2-oxidoreductase | hydrogen peroxide + glyoxylate ⇌ glycolate + dioxygen | intracellular | 1.1.3.-, 1.1.3.15 | Pvag_1013 or Pvag_1879 | -
Glycolate:NAD+ oxidoreductase | H(+) + NADH(2-) + glyoxylate ⇌ glycolate + NAD(+) | intracellular | 1.1.1.26, 1.1.1.29, 1.1.1.79 | Pvag_1013 or Pvag_1879 | -
glycolate:acceptor 2-oxidoreductase | AH2 + glyoxylate ⇌ glycolate + an oxidized electron acceptor | intracellular | 1.1.99.14 | Pvag_1013 or Pvag_1879 | -
Formate:NAD+ oxidoreductase | formate + NAD(+) ⇌ NADH(2-) + CO(2) | intracellular | 1.2.1.2 | Pvag_3325 or Pvag_3326 or Pvag_3327 or Pvag_pPag30267 | -
Oxalate carboxy-lyase | H(+) + oxalate(2-) ⇌ CO(2) + formate | intracellular | 4.1.1.2 | Pvag_pPag30056 | -
glycine synthase | glycine + (6S)-5,6,7,8-tetrahydrofolate + NAD(+) ⇌ NADH(2-) + CO(2) + NH4(+) + (6R)-5,10-methylenetetrahydrofolate | intracellular | 1.4.4.2, 1.8.1.4, 2.1.2.10 | Pvag_2528 or Pvag_2529 | -
5,10-Methylenetetrahydrofolate:glycine hydroxymethyltransferase | (6R)-5,10-methylenetetrahydrofolate + H2O + glycine ⇌ L-serine + (6S)-5,6,7,8-tetrahydrofolate | intracellular | 2.1.2.1 | Pvag_2298 or Pvag_2529 | -
L-Serine:glyoxylate aminotransferase | L-serine + glyoxylate ⇌ glycine + 3-hydroxypyruvate | intracellular | 2.6.1.45 | Pvag_2298 | -
hydroxypyruvate aldose-ketose-isomerase | 3-hydroxypyruvate ⇌ 2-hydroxy-3-oxopropanoate | intracellular | 5.3.1.22 | Pvag_1939 or Pvag_pPag10102 | -
10-Formyltetrahydrofolate amidohydrolase | H2O + 10-formyltetrahydrofolate(2-) ⇌ H(+) + formate + (6S)-5,6,7,8-tetrahydrofolate | intracellular | 3.5.1.10 | Pvag_1540 | -
1,2-Ethanediol:NAD+ oxidoreductase | H(+) + NADH(2-) + glycolaldehyde ⇌ ethylene glycol + NAD(+) | intracellular | 1.1.1.77 | Pvag_pPag30186 | -
meso-tartrate:NAD+ oxidoreductase | H(+) + NADH(2-) + 2-hydroxy-3-oxosuccinate(2-) ⇌ (2R,3S)-tartrate + NAD(+) | intracellular | 1.1.1.93, 1.3.1.7 | Pvag_3587 or Pvag_pPag30035 | -
R06180 | H(+) + NADH(2-) + 2-hydroxy-3-oxosuccinate(2-) ⇌ NAD(+) + L-tartrate | intracellular | 1.1.1.93 | Pvag_3587 or Pvag_pPag30035 | -
L-Glutamate:ammonia ligase (ADP-forming) | H(+) + L-glutamine zwitterion + ADP + phosphate ⇌ NH4(+) + ATP + L-glutamate | intracellular | 6.3.1.2 | Pvag_3223 or Pvag_pPag30181 | -
hydrogen-peroxide:hydrogen-peroxide oxidoreductase | 2 H2O + dioxygen ⇌ 2 hydrogen peroxide | intracellular | 1.11.1.21, 1.11.1.6 | Pvag_1204 | -
D-Ribulose 1,5-bisphosphate oxygenase | 2 H(+) + 3-phospho-D-glycerate + 2-phosphonatoglycolate(3-) ⇌ D-ribulose 1,5-bisphosphate(4-) + dioxygen | intracellular | 4.1.1.-, 4.1.1.39 | Pvag_3426 | -
4-hydroxy-2-oxoglutarate glyoxylate-lyase (pyruvate-forming) | pyruvate + glyoxylate ⇌ 4-hydroxy-2-oxoglutarate(2-) | intracellular | 4.1.1.3, 4.1.2.14, 4.1.3.16 | Pvag_1654 | -
citrate hydro-lyase (cis-aconitate-forming) | H2O + cis-aconitate(3-) ⇌ citrate | intracellular | 4.2.1.3, 4.2.1.4 | Pvag_0154 or Pvag_1492 | -
acetyl-CoA:oxaloacetate C-acetyltransferase (thioester-hydrolysing) | H2O + acetyl-CoA(4-) + oxaloacetate ⇌ H(+) + CoA + citrate | intracellular | 2.3.3.1, 2.3.3.3, 4.1.3.7 | Pvag_0543 | -

Genes: Pvag_0154, Pvag_1492, Pvag_0543, Pvag_2806, Pvag_3223, Pvag_pPag30181, Pvag_2464, Pvag_2298, Pvag_2529, Pvag_1013, Pvag_1879, Pvag_pPag30034, Pvag_3488, Pvag_1939, Pvag_pPag10102, Pvag_1654, Pvag_3489, Pvag_1540, Pvag_pPag30056, Pvag_3325, Pvag_3326, Pvag_3327, Pvag_pPag30267, Pvag_1404, Pvag_pPag30186, Pvag_2465, Pvag_3587, Pvag_pPag30035, Pvag_2933, Pvag_2528, Pvag_1204, Pvag_3426

Subsystem: Glyoxylate and dicarboxylate metabolism